Pathway: Thiamine metabolism - Kluyvera genomosp. 3
KEGG pathway kgn00730
Organism: Kluyvera genomosp. 3 (Prokaryotes > Bacteria > Enterobacteria > Kluyvera)
Projected from a reference pathway through KEGG orthologs, so not all of it need apply to this organism.
Only part of this genome's gene assignments is listed here.
Class: Metabolism > Metabolism of cofactors and vitamins

## Thiamine biosynthesis, prokaryotes, AIR (+ DXP/tyrosine) => TMP/TPP (module M00127, complete in this genome)
1. Sulfur-carrier protein => Adenylyl-[sulfur-carrier protein]. Sulfur-carrier protein + ATP <=> Adenylyl-[sulfur-carrier protein] + Diphosphate (R07459, EC 2.7.7.73). Catalysed by sulfur carrier protein ThiS adenylyltransferase: thiF (GY169_22210).
2. Adenylyl-[sulfur-carrier protein] => Thiocarboxy-[sulfur-carrier protein]. [Enzyme]-S-sulfanylcysteine + Adenylyl-[sulfur-carrier protein] + Reduced acceptor <=> AMP + Thiocarboxy-[sulfur-carrier protein] + [Enzyme]-cysteine + Acceptor (R07461, EC 2.8.1.4). Catalysed by tRNA uracil 4-sulfurtransferase: thiI (GY169_18035).
3. New starting compound: L-Tyrosine => Iminoglycine. L-Tyrosine + S-Adenosyl-L-methionine + Reduced acceptor <=> Iminoglycine + 4-Cresol + 5'-Deoxyadenosine + L-Methionine + Acceptor (R10246, EC 4.1.99.19). Catalysed by 2-iminoacetate synthase: thiH (GY169_22225).
4. 1-Deoxy-D-xylulose 5-phosphate + Iminoglycine + Thiocarboxy-[sulfur-carrier protein] => 2-[(2R,5Z)-2-Carboxy-4-methylthiazol-5(2H)-ylidene]ethyl phosphate. 1-Deoxy-D-xylulose 5-phosphate + Iminoglycine + Thiocarboxy-[sulfur-carrier protein] <=> 2-[(2R,5Z)-2-Carboxy-4-methylthiazol-5(2H)-ylidene]ethyl phosphate + Sulfur-carrier protein + 2 H2O (R10247, EC 2.8.1.10). Catalysed by thiazole synthase: thiG (GY169_22220).
5. 2-[(2R,5Z)-2-Carboxy-4-methylthiazol-5(2H)-ylidene]ethyl phosphate => 2-(2-Carboxy-4-methylthiazol-5-yl)ethyl phosphate. Reaction R09977.
6. New starting compound: Aminoimidazole ribotide => 4-Amino-2-methyl-5-(phosphooxymethyl)pyrimidine. Aminoimidazole ribotide + S-Adenosyl-L-methionine <=> 4-Amino-2-methyl-5-(phosphooxymethyl)pyrimidine + 5'-Deoxyadenosine + L-Methionine + Formate + CO (R03472, EC 4.1.99.17). Catalysed by phosphomethylpyrimidine synthase: thiC (GY169_22200).
7. 4-Amino-2-methyl-5-(phosphooxymethyl)pyrimidine => 4-Amino-5-hydroxymethyl-2-methylpyrimidine diphosphate. ATP + 4-Amino-2-methyl-5-(phosphooxymethyl)pyrimidine <=> ADP + 4-Amino-5-hydroxymethyl-2-methylpyrimidine diphosphate (R04509, EC 2.7.4.7). Catalysed by hydroxymethylpyrimidine/phosphomethylpyrimidine kinase: thiD (GY169_08210).
8. 4-Amino-5-hydroxymethyl-2-methylpyrimidine diphosphate + 2-(2-Carboxy-4-methylthiazol-5-yl)ethyl phosphate => Thiamin monophosphate. 4-Amino-5-hydroxymethyl-2-methylpyrimidine diphosphate + 2-(2-Carboxy-4-methylthiazol-5-yl)ethyl phosphate <=> Thiamin monophosphate + Diphosphate + CO2 (R10712, EC 2.5.1.3). Catalysed by thiamine-phosphate pyrophosphorylase: thiE (GY169_22205).
9. Thiamin monophosphate => Thiamin diphosphate. ATP + Thiamin monophosphate <=> ADP + Thiamin diphosphate (R00617, EC 2.7.4.16). Catalysed by thiamine-monophosphate kinase: thiL (GY169_18065).

## Thiamine salvage pathway, HMP/HET => TMP (module M00899, complete in this genome)
1. 5-(2-Hydroxyethyl)-4-methylthiazole => 4-Methyl-5-(2-phosphooxyethyl)thiazole. ATP + 5-(2-Hydroxyethyl)-4-methylthiazole <=> ADP + 4-Methyl-5-(2-phosphooxyethyl)thiazole (R04448, EC 2.7.1.50). Catalysed by hydroxyethylthiazole kinase: thiM (GY169_08205).
2. New starting compound: 4-Amino-5-hydroxymethyl-2-methylpyrimidine => 4-Amino-2-methyl-5-(phosphooxymethyl)pyrimidine. ATP + 4-Amino-5-hydroxymethyl-2-methylpyrimidine <=> ADP + 4-Amino-2-methyl-5-(phosphooxymethyl)pyrimidine (R03471, EC 2.7.1.49). Catalysed by hydroxymethylpyrimidine/phosphomethylpyrimidine kinase: thiD.
3. 4-Amino-2-methyl-5-(phosphooxymethyl)pyrimidine => 4-Amino-5-hydroxymethyl-2-methylpyrimidine diphosphate. Reaction R04509 (thiD), as in step 7 of module M00127.
4. 4-Amino-5-hydroxymethyl-2-methylpyrimidine diphosphate + 4-Methyl-5-(2-phosphooxyethyl)thiazole => Thiamin monophosphate. 4-Amino-5-hydroxymethyl-2-methylpyrimidine diphosphate + 4-Methyl-5-(2-phosphooxyethyl)thiazole <=> Diphosphate + Thiamin monophosphate (R03223, EC 2.5.1.3). Catalysed by thiamine-phosphate pyrophosphorylase: thiE.

## Further reactions
Thiamin monophosphate => Thiamine. Thiamin monophosphate + H2O <=> Thiamine + Orthophosphate (R02135, EC 3.1.3.1, 3.1.3.100). Catalysed by alkaline phosphatase: phoA (GY169_18285); ribosome biogenesis GTPase / thiamine phosphate phosphatase: rsgA (GY169_21405).
Thiamin diphosphate => Thiamin monophosphate. Thiamin diphosphate + H2O <=> Thiamin monophosphate + Orthophosphate (R00615, EC 3.6.1.-). Catalysed by ribosome biogenesis GTPase / thiamine phosphate phosphatase: rsgA.
Thiamin diphosphate => Thiamin triphosphate. Thiamin diphosphate + ADP <=> Thiamin triphosphate + AMP (R11319, EC 2.7.4.3). Catalysed by adenylate kinase: adk (GY169_17610).
Thiamine => Thiamin monophosphate. ATP + Thiamine <=> ADP + Thiamin monophosphate (R02134, EC 2.7.1.89). Catalysed by thiamine kinase: thiK (GY169_12810).
D-Glyceraldehyde 3-phosphate + Pyruvate => 1-Deoxy-D-xylulose 5-phosphate. Pyruvate + D-Glyceraldehyde 3-phosphate <=> 1-Deoxy-D-xylulose 5-phosphate + CO2 (R05636, EC 2.2.1.7). Catalysed by 1-deoxy-D-xylulose-5-phosphate synthase: dxs (GY169_18050).
[Enzyme]-cysteine + L-Cysteine => [Enzyme]-S-sulfanylcysteine. [Enzyme]-cysteine + L-Cysteine <=> [Enzyme]-S-sulfanylcysteine + L-Alanine (R07460, EC 2.8.1.7). Catalysed by cysteine desulfurase: iscS (GY169_05995).

## Modules complete in this genome
Thiamine biosynthesis, prokaryotes, AIR (+ DXP/tyrosine) => TMP/TPP (M00127)
Thiamine salvage pathway, HMP/HET => TMP (M00899)
